Pathway: Penicillin and cephalosporin biosynthesis - Streptomyces glaucescens
KEGG pathway sgu00311
Organism: Streptomyces glaucescens (Prokaryotes > Bacteria > Actinomycetota > Streptomyces)
Derived from the reference map by orthology, which does not show that the pathway is active here.
Class: Metabolism > Biosynthesis of other secondary metabolites

Reactions
Cephalosporin C => Deacetylcephalosporin C. Cephalosporin C + H2O <=> Deacetylcephalosporin C + Acetate (R03062, EC 3.1.1.41). Catalysed by cephalosporin-C deacetylase: axeA (SGLAU_03235).
Cephalosporin C => (7R)-7-(5-Carboxy-5-oxopentanoyl)aminocephalosporinate. Cephalosporin C + H2O + Oxygen <=> (7R)-7-(5-Carboxy-5-oxopentanoyl)aminocephalosporinate + Ammonia + Hydrogen peroxide (R07400, EC 1.4.3.3). Catalysed by D-amino-acid oxidase: SGLAU_28175.
Penicillin => 6-Aminopenicillanate. Penicillin + H2O <=> Carboxylate + 6-Aminopenicillanate (R02170, EC 3.5.1.11). Catalysed by penicillin G amidase: SGLAU_14535, SGLAU_16405.
Penicillin => Penicilloic acid. Penicillin + H2O <=> Penicilloic acid (R06363, EC 3.5.2.6). Catalysed by beta-lactamase class A: blaF (SGLAU_11480).
